Spermidine Biosynthesis and Metabolism (SMP0502902)

Organism: Morganella morganii subsp. morganii KT
Category: Metabolite Pathway / Metabolic
Propagated by homology from SMP0002097

Summary:
Spermidine metabolism starts with S-adenosyl-L-methionine reacting with a hydrogen ion through a adenosylmethionine decarboxylase resulting in the release of a carbon dioxide and a S-adenosyl 3-(methylthio)propylamine. The later compound in turn reacts with putrescine resulting in the release of a hydrogen ion, a spermidine and a S-methyl-5'-thioadenosine. S-methyl-5'-thioadenosine in turn reacts with a water molecule through a 5-methylthioadenosine nucleosidase resulting in the release of a adenine and a S-methyl-5-thio-D-ribose which in in turn is released into the environment.

Genes in the diagram:
MU9_2297, hcp, mtnN

Compounds and other labels in the diagram:
5'-S-methyl-5'-thioadenosine; 5-Methylthioribose; Adenine; Carbon dioxide; Hydrogen Ion; Putrescine; S-Adenosylmethioninamine; S-Adenosylmethionine; Spermidine; Water